Isopentenyl diphosphate biosynthesis via DXP pathway in Caldicellulosiruptor saccharolyticus DSM 8903

Class: Isoprenoid biosynthesis. Proteins placed by automatic annotation (unreviewed entries).

Sub-pathway: isopentenyl diphosphate from 1-deoxy-D-xylulose 5-phosphate
Step 1 of 6: 1-deoxy-D-xylulose-5-phosphate reductoisomerase (EC 1.1.1.267). Genes: dxr (Csac_2353, A4XLZ6)
  2-C-methyl-D-erythritol 4-phosphate + NADP(+) = 1-deoxy-D-xylulose 5-phosphate + NADPH + H(+) [RHEA:13717]
Step 6 of 6: 4-hydroxy-3-methylbut-2-enyl diphosphate reductase (EC 1.17.7.4). Genes: ispH (Csac_1891, A4XKP1)
  dimethylallyl diphosphate + 2 oxidized [2Fe-2S]-[ferredoxin] + H2O = (2E)-4-hydroxy-3-methylbut-2-enyl diphosphate + 2 reduced [2Fe-2S]-[ferredoxin] + 2 H(+) [RHEA:24825]
  isopentenyl diphosphate + 2 oxidized [2Fe-2S]-[ferredoxin] + H2O = (2E)-4-hydroxy-3-methylbut-2-enyl diphosphate + 2 reduced [2Fe-2S]-[ferredoxin] + 2 H(+) [RHEA:24488]
